Threonine and Lysine Metabolism in Melioribacter roseus P3M 2
Subsystem of EMBL GEMs Melioribacter roseus P3M 2, a genome-scale metabolic model of Melioribacter roseus P3M 2. It holds 6 reactions and 6 genes.
The model file names no subsystems; reactions are grouped by the subsystem or pathway that their identifiers have in BiGG, VMH, KEGG or MetaCyc, so a group may be only a fragment of its pathway.

- L-Aspartate + ATP ⇌ 4-Phospho-L-aspartate + ADP in the cytosol. Aspartate kinase (EC 2.7.2.4), encoded by WP_014856195.1 or WP_081489470.1.
- L-Allo-threonine + NADP+ ⇌ L-2-Amino-3-oxobutanoate + H+ + NADPH in the cytosol. L-allo-threonine dehydrogenase (EC 1.1.1.381), encoded by WP_014856181.1.
- LL-2,6-Diaminoheptanedioate ⇌ Meso-2,6-Diaminoheptanedioate in the cytosol. Diaminopimelate epimerase (EC 5.1.1.7), encoded by WP_014856947.1.
- L-Homoserine + NADP+ ⇌ L-Aspartate 4-semialdehyde + H+ + NADPH in the cytosol. Homoserine dehydrogenase (NADPH) (EC 1.1.1.3), encoded by WP_014854922.1 or WP_014856195.1.
- L-Aspartate 4-semialdehyde + Pyruvate → 2,3-Dihydrodipicolinate + H+ + 2 H2O in the cytosol. Dihydrodipicolinate synthase, no gene assigned.
- H2O + O-Phospho-L-homoserine → Phosphate + L-Threonine in the cytosol. Threonine synthase (EC 4.2.3.1), encoded by WP_014855810.1.

Genes: WP_014856195.1, WP_081489470.1, WP_014856181.1, WP_014856947.1, WP_014854922.1, WP_014855810.1